MapMan bin: Cytoskeleton organisation > endoplasmic reticulum-cytoskeleton-plasma membrane interface > actin-cytoskeleton contact protein (NET3)
Species: Beta vulgaris subsp. vulgaris
Database: MapMan bin assignment (MapMan store resource 534)
Identifier: 20.7.4
Parent bin: Cytoskeleton organisation > endoplasmic reticulum-cytoskeleton-plasma membrane interface

Genes assigned to this bin (1):
- bv7_180070_zhzf
